Secondary metabolism > phenolics > flavonoid biosynthesis > chalcones > chalcone synthase activity > regulatory substrate adaptor of SCF ubiquitin ligase (KFB-CHS)
Eragrostis curvula, MapMan bin assignment (PLAZA 5.0)

Identifier: 9.2.2.2.1.2
Parent bin: Secondary metabolism > phenolics > flavonoid biosynthesis > chalcones > chalcone synthase activity

Genes assigned to this bin (1):
- EJB05_55755
